EMBL GEMs Streptacidiphilus melanogenes NBRC 103184: Transport, Inner Membrane
Organism: Streptacidiphilus melanogenes NBRC 103184
103 reactions and 74 genes.
The model file names no subsystems; reactions are grouped by the subsystem or pathway that their identifiers have in BiGG, VMH, KEGG or MetaCyc, so a group may be only a fragment of its pathway.

- 1,2-Diacyl-sn-glycerol (didodecanoyl, n-C12:0) [periplasm] → 1,2-Diacyl-sn-glycerol (didodecanoyl, n-C12:0) [cytosol]. 1,2 diacylglycerol transport via flipping (periplasm to cytoplasm, n-C12:0), no gene assigned.
- 1,2-Diacyl-sn-glycerol (ditetradecanoyl, n-C14:0) [periplasm] → 1,2-Diacyl-sn-glycerol (ditetradecanoyl, n-C14:0) [cytosol]. 1,2 diacylglycerol transport via flipping (periplasm to cytoplasm, n-C14:0), no gene assigned.
- 1,2-Diacyl-sn-glycerol (ditetradec-7-enoyl, n-C14:1) [periplasm] → 1,2-Diacyl-sn-glycerol (ditetradec-7-enoyl, n-C14:1) [cytosol]. 1,2 diacylglycerol transport via flipping (periplasm to cytoplasm, n-C14:1), no gene assigned.
- 1,2-Diacyl-sn-glycerol (dioctadecanoyl, n-C18:0) [periplasm] → 1,2-Diacyl-sn-glycerol (dioctadecanoyl, n-C18:0) [cytosol]. 1,2 diacylglycerol transport via flipping (periplasm to cytoplasm, n-C18:0), no gene assigned.
- 2-Acyl-sn-glycero-3-phosphoethanolamine (n-C12:0) [periplasm] → 2-Acyl-sn-glycero-3-phosphoethanolamine (n-C12:0) [cytosol]. 2-Acyl-sn-glycero-3-phosphoethanolamine (n-C12:0) transporter via facilitated diffusion (periplasm), no gene assigned.
- 2-Acyl-sn-glycero-3-phosphoethanolamine (n-C14:0) [periplasm] → 2-Acyl-sn-glycero-3-phosphoethanolamine (n-C14:0) [cytosol]. 2-Acyl-sn-glycero-3-phosphoethanolamine (n-C14:0) transporter via facilitated diffusion (periplasm), no gene assigned.
- 2-Acyl-sn-glycero-3-phosphoethanolamine (n-C14:1) [periplasm] → 2-Acyl-sn-glycero-3-phosphoethanolamine (n-C14:1) [cytosol]. 2-Acyl-sn-glycero-3-phosphoethanolamine (n-C14:1) transporter via facilitated diffusion (periplasm), no gene assigned.
- 2-Acyl-sn-glycero-3-phosphoethanolamine (n-C16:0) [periplasm] → 2-Acyl-sn-glycero-3-phosphoethanolamine (n-C16:0) [cytosol]. 2-Acyl-sn-glycero-3-phosphoethanolamine (n-C16:0) transporter via facilitated diffusion (periplasm), no gene assigned.
- 2-Acyl-sn-glycero-3-phosphoethanolamine (n-C16:1) [periplasm] → 2-Acyl-sn-glycero-3-phosphoethanolamine (n-C16:1) [cytosol]. 2-Acyl-sn-glycero-3-phosphoethanolamine (n-C16:1) transporter via facilitated diffusion (periplasm), no gene assigned.
- 2-Acyl-sn-glycero-3-phosphoethanolamine (n-C18:0) [periplasm] → 2-Acyl-sn-glycero-3-phosphoethanolamine (n-C18:0) [cytosol]. 2-Acyl-sn-glycero-3-phosphoethanolamine (n-C18:0) transporter via facilitated diffusion (periplasm), no gene assigned.
- 2-Acyl-sn-glycero-3-phosphoethanolamine (n-C18:1) [periplasm] → 2-Acyl-sn-glycero-3-phosphoethanolamine (n-C18:1) [cytosol]. 2-Acyl-sn-glycero-3-phosphoethanolamine (n-C18:1) transporter via facilitated diffusion (periplasm), no gene assigned.
- 2-Acyl-sn-glycero-3-phosphoglycerol (n-C12:0) [periplasm] → 2-Acyl-sn-glycero-3-phosphoglycerol (n-C12:0) [cytosol]. 2-Acyl-sn-glycero-3-phosphoglycerol (n-C12:0) transporter via facilitated diffusion (periplasm), no gene assigned.
- 2-Acyl-sn-glycero-3-phosphoglycerol (n-C14:0) [periplasm] → 2-Acyl-sn-glycero-3-phosphoglycerol (n-C14:0) [cytosol]. 2-Acyl-sn-glycero-3-phosphoglycerol (n-C14:0) transporter via facilitated diffusion (periplasm), no gene assigned.
- 2-Acyl-sn-glycero-3-phosphoglycerol (n-C14:1) [periplasm] → 2-Acyl-sn-glycero-3-phosphoglycerol (n-C14:1) [cytosol]. 2-Acyl-sn-glycero-3-phosphoglycerol (n-C14:1) transporter via facilitated diffusion (periplasm), no gene assigned.
- 2-Acyl-sn-glycero-3-phosphoglycerol (n-C16:0) [periplasm] → 2-Acyl-sn-glycero-3-phosphoglycerol (n-C16:0) [cytosol]. 2-Acyl-sn-glycero-3-phosphoglycerol (n-C16:0) transporter via facilitated diffusion (periplasm), no gene assigned.
- 2-Acyl-sn-glycero-3-phosphoglycerol (n-C16:1) [periplasm] → 2-Acyl-sn-glycero-3-phosphoglycerol (n-C16:1) [cytosol]. 2-Acyl-sn-glycero-3-phosphoglycerol (n-C16:1) transporter via facilitated diffusion (periplasm), no gene assigned.
- 2-Acyl-sn-glycero-3-phosphoglycerol (n-C18:0) [periplasm] → 2-Acyl-sn-glycero-3-phosphoglycerol (n-C18:0) [cytosol]. 2-Acyl-sn-glycero-3-phosphoglycerol (n-C18:0) transporter via facilitated diffusion (periplasm), no gene assigned.
- 2-Acyl-sn-glycero-3-phosphoglycerol (n-C18:1) [periplasm] → 2-Acyl-sn-glycero-3-phosphoglycerol (n-C18:1) [cytosol]. 2-Acyl-sn-glycero-3-phosphoglycerol (n-C18:1) transporter via facilitated diffusion (periplasm), no gene assigned.
- H+ [periplasm] + 4-Hydroxybenzaldehyde [periplasm] → H+ [cytosol] + 4-Hydroxybenzaldehyde [cytosol]. 4-hydroxybenzoaldehyde transport in via proton symport  (periplasm), no gene assigned.
- H+ [periplasm] + 4-Hydroxyphenylacetate [periplasm] → H+ [cytosol] + 4-Hydroxyphenylacetate [cytosol]. 4 hydroxyphenylacetate transport in via proton symport periplasm, encoded by WP_042378426.1.
- Phosphoenolpyruvate [cytosol] + N-Acetyl-D-glucosamine [periplasm] → N-Acetyl-D-glucosamine 6-phosphate [cytosol] + Pyruvate [cytosol]. N-Acetyl-D-glucosamine transport via PEP:Pyr PTS  (periplasm), encoded by (WP_042381329.1 and WP_084725801.1) or (WP_042381329.1 and WP_042385714.1 and WP_084725801.1).
- Adenine [periplasm] + H+ [periplasm] ⇌ Adenine [cytosol] + H+ [cytosol]. Adenine transport via proton symport (reversible) (periplasm), encoded by WP_042389606.1 or WP_084724985.1.
- ATP [cytosol] + H2O [cytosol] + D-Alanyl-D-alanine [periplasm] → ADP [cytosol] + D-Alanyl-D-alanine [cytosol] + H+ [cytosol] + Phosphate [cytosol]. D-alanyl-D-alanine (DalaDala) transport via ABC system (periplasm), encoded by WP_042376536.1 and WP_042382199.1 and WP_042385038.1 and WP_042385306.1 and WP_084724995.1.
- L-Asparagine [periplasm] + H+ [periplasm] ⇌ L-Asparagine [cytosol] + H+ [cytosol]. L-asparagine reversible transport via proton symport (periplasm), encoded by WP_042383668.1.
- H+ [periplasm] + Benzaldehyde [periplasm] → H+ [cytosol] + Benzaldehyde [cytosol]. Benzaldehyde transport in via proton symport (periplasm), no gene assigned.
- ATP [cytosol] + H2O [cytosol] + Calcium [periplasm] → ADP [cytosol] + Calcium [cytosol] + H+ [cytosol] + Phosphate [cytosol]. Calcium transport via ABC system (periplasm) (EC 3.6.3.8), encoded by WP_042385222.1 or WP_084725762.1.
- Phosphoenolpyruvate [cytosol] + Cellobiose [extracellular space] → Pyruvate [cytosol] + 6pgg c [cytosol]. Cellobiose transport via PEPPyr PTS, no gene assigned.
- ATP [cytosol] + H2O [cytosol] + Cys-Gly [periplasm] → ADP [cytosol] + Cys-Gly [cytosol] + H+ [cytosol] + Phosphate [cytosol]. L-Cysteinylglycine (Cys-Gly) transport via ABC system (periplasm), no gene assigned.
- D-Alanine [periplasm] + H+ [periplasm] → D-Alanine [cytosol] + H+ [cytosol]. D-alanine transport in via proton symport (periplasm), no gene assigned.
- H+ [periplasm] + D Arabinose [cytosol] → H+ [cytosol] + D Arabinose [periplasm]. D-arabinose transport via proton antiport (periplasm), encoded by WP_042389155.1 or WP_042389403.1.
- GTP [cytosol] + H2O [cytosol] + Fe3+ [periplasm] → Fe3+ [cytosol] + GDP [cytosol] + H+ [cytosol] + Phosphate [cytosol]. Iron (III) transport via ABC system (GTP) (periplasm), encoded by WP_042387201.1.
- ATP [cytosol] + Enterochelin [cytosol] + H2O [cytosol] → ADP [cytosol] + H+ [cytosol] + Phosphate [cytosol] + Enterochelin [periplasm]. Enterochelin transport2 via ABC system periplasm, encoded by WP_042379298.1.
- Enterochelin [cytosol] + H+ [periplasm] → H+ [cytosol] + Enterochelin [periplasm]. Enterochelin transport (secretion), encoded by WP_084725642.1.
- D-Galactose [periplasm] + H+ [periplasm] → D-Galactose [cytosol] + H+ [cytosol]. D-galactose transport in via proton symport (periplasm), encoded by WP_052434753.1.
- Phosphoenolpyruvate [cytosol] + D-Glucose [periplasm] → D-Glucose 6-phosphate [cytosol] + Pyruvate [cytosol]. D-glucose transport via PEP:Pyr PTS (periplasm), encoded by (WP_042381329.1 and WP_084725801.1) or (WP_042381329.1 and WP_042385714.1 and WP_084725801.1).
- D-Glucose [periplasm] + H+ [periplasm] → D-Glucose [cytosol] + H+ [cytosol]. D-glucose transport in via proton symport (periplasm), encoded by WP_042386911.1 or WP_052434753.1.
- D-Glucuronate [periplasm] + H+ [periplasm] ⇌ D-Glucuronate [cytosol] + H+ [cytosol]. D-glucuronate transport via proton symport, reversible (periplasm), encoded by WP_084724560.1.
- L-Glutamate [periplasm] + H+ [periplasm] ⇌ L-Glutamate [cytosol] + H+ [cytosol]. L-glutamate transport via proton symport, reversible (periplasm), no gene assigned.
- Glycerol [cytosol] ⇌ Glycerol [periplasm]. Glycerol transport via channel (periplasm), encoded by WP_084724416.1 (can also be spontaneous).
- H2O [periplasm] ⇌ H2O [cytosol]. H2O transport via diffusion (periplasm), encoded by WP_042376056.1 or WP_084724855.1 (can also be spontaneous).
- 3-hydroxycinnamic acid [periplasm] + H+ [periplasm] ⇌ 3-hydroxycinnamic acid [cytosol] + H+ [cytosol]. 3-hydroxycinnamic acid transport via proton symport, reversible (periplasm), encoded by WP_042376609.1 or WP_042387291.1 or WP_063770238.1.
- H+ [periplasm] + Hexanoate (n-C6:0) [periplasm] ⇌ H+ [cytosol] + Hexanoate (n-C6:0) [cytosol]. Hexanoate transport via proton symport, reversible (periplasm), no gene assigned.
- ATP [cytosol] + H2O [cytosol] + L-Histidine [periplasm] → ADP [cytosol] + H+ [cytosol] + L-Histidine [cytosol] + Phosphate [cytosol]. L-histidine transport via ABC system (periplasm) (EC 3.6.3.21), encoded by WP_042382969.1 and WP_063770118.1.
- 3-(3-hydroxy-phenyl)propionate [periplasm] + H+ [periplasm] ⇌ 3-(3-hydroxy-phenyl)propionate [cytosol] + H+ [cytosol]. 3-(3-hydroxyphenyl)propionate transport via proton symport, reversible (periplasm), encoded by WP_042376609.1 or WP_042387291.1 or WP_063770238.1.
- ATP [cytosol] + H2O [cytosol] + L-Isoleucine [periplasm] → ADP [cytosol] + H+ [cytosol] + L-Isoleucine [cytosol] + Phosphate [cytosol]. L-isoleucine transport via ABC system (periplasm), encoded by WP_042383737.1 and WP_042383738.1 and WP_042385678.1 and WP_042385679.1 and WP_042385820.1.
- H+ [periplasm] + L-Isoleucine [periplasm] ⇌ H+ [cytosol] + L-Isoleucine [cytosol]. L-isoleucine reversible transport via proton symport (periplasm), no gene assigned.
- Lactose [cytosol] + H+ [periplasm] → H+ [cytosol] + Lactose [periplasm]. Lactose transport via proton aniport (periplasm), encoded by WP_042381424.1 or WP_042389155.1.
- ATP [cytosol] + H2O [cytosol] + L-Leucine [periplasm] → ADP [cytosol] + H+ [cytosol] + L-Leucine [cytosol] + Phosphate [cytosol]. L-leucine transport via ABC system (periplasm), encoded by (WP_042383736.1 and WP_042383737.1 and WP_042383738.1 and WP_042383822.1) or (WP_042383737.1 and WP_042383738.1 and WP_042385678.1 and WP_042385679.1 and WP_042385820.1).
- ATP [cytosol] + H2O [cytosol] + Methanesulfonate [periplasm] → ADP [cytosol] + H+ [cytosol] + Methanesulfonate [cytosol] + Phosphate [cytosol]. Methanesulfonate transport via ABC system (periplasm), encoded by WP_042383754.1 and WP_052434481.1 and WP_084725150.1.
- Nickel [cytosol] + H+ [periplasm] + Potassium [periplasm] → H+ [cytosol] + Potassium [cytosol] + Nickel [periplasm]. Nickel transport out via antiport (periplasm), no gene assigned.
- ATP [cytosol] + H2O [cytosol] + 1,2-didodecanoyl-sn-glycerol 3-phosphate [cytosol] → ADP [cytosol] + H+ [cytosol] + Phosphate [cytosol] + 1,2-didodecanoyl-sn-glycerol 3-phosphate [periplasm]. Phosphatidate transport via ABC system (n-C12:0, periplasm), encoded by WP_042380666.1 or WP_042387231.1 or WP_084725550.1.
- ATP [cytosol] + H2O [cytosol] + 1,2-ditetradecanoyl-sn-glycerol 3-phosphate [cytosol] → ADP [cytosol] + H+ [cytosol] + Phosphate [cytosol] + 1,2-ditetradecanoyl-sn-glycerol 3-phosphate [periplasm]. Phosphatidate transport via ABC system (n-C14:0, periplasm), encoded by WP_042380666.1 or WP_042387231.1 or WP_084725550.1.
- ATP [cytosol] + H2O [cytosol] + 1,2-ditetradec-7-enoyl-sn-glycerol 3-phosphate [cytosol] → ADP [cytosol] + H+ [cytosol] + Phosphate [cytosol] + 1,2-ditetradec-7-enoyl-sn-glycerol 3-phosphate [periplasm]. Phosphatidate transport via ABC system (n-C14:1, periplasm), encoded by WP_042380666.1 or WP_042387231.1 or WP_084725550.1.
- ATP [cytosol] + H2O [cytosol] + 1,2-dioctadecanoyl-sn-glycerol 3-phosphate [cytosol] → ADP [cytosol] + H+ [cytosol] + Phosphate [cytosol] + 1,2-dioctadecanoyl-sn-glycerol 3-phosphate [periplasm]. Phosphatidate transport via ABC system (n-C18:0, periplasm), encoded by WP_042380666.1 or WP_042387231.1 or WP_084725550.1.
- Sodium [periplasm] + Phenylacetic acid [periplasm] ⇌ Sodium [cytosol] + Phenylacetic acid [cytosol]. Phenylacetic acid transport via sodium symport MSF, no gene assigned.
- ATP [cytosol] + H2O [cytosol] + Phosphatidylethanolamine (didodecanoyl, n-C12:0) [cytosol] → ADP [cytosol] + H+ [cytosol] + Phosphate [cytosol] + Phosphatidylethanolamine (didodecanoyl, n-C12:0) [periplasm]. Phosphatidylethanolamine transport via ABC system (n-C12:0, periplasm), encoded by WP_042380666.1 or WP_042387231.1 or WP_084725550.1.
- ATP [cytosol] + H2O [cytosol] + Phosphatidylethanolamine (ditetradecanoyl, n-C14:0) [cytosol] → ADP [cytosol] + H+ [cytosol] + Phosphate [cytosol] + Phosphatidylethanolamine (ditetradecanoyl, n-C14:0) [periplasm]. Phosphatidylethanolamine transport via ABC system (n-C14:0, periplasm), encoded by WP_042380666.1 or WP_042387231.1 or WP_084725550.1.
- ATP [cytosol] + H2O [cytosol] + Phosphatidylethanolamine (ditetradec-7-enoyl, n-C14:1) [cytosol] → ADP [cytosol] + H+ [cytosol] + Phosphate [cytosol] + Phosphatidylethanolamine (ditetradec-7-enoyl, n-C14:1) [periplasm]. Phosphatidylethanolamine transport via ABC system (n-C14:1, periplasm), encoded by WP_042380666.1 or WP_042387231.1 or WP_084725550.1.
- ATP [cytosol] + H2O [cytosol] + Phosphatidylethanolamine (dihexadecanoyl, n-C16:0) [cytosol] → ADP [cytosol] + H+ [cytosol] + Phosphate [cytosol] + Phosphatidylethanolamine (dihexadecanoyl, n-C16:0) [periplasm]. Phosphatidylethanolamine transport via ABC system (n-C16:0, periplasm), encoded by WP_042380666.1 or WP_042387231.1 or WP_084725550.1.
- ATP [cytosol] + H2O [cytosol] + Phosphatidylethanolamine (dihexadec-9enoyl, n-C16:1) [cytosol] → ADP [cytosol] + H+ [cytosol] + Phosphate [cytosol] + Phosphatidylethanolamine (dihexadec-9enoyl, n-C16:1) [periplasm]. Phosphatidylethanolamine transport via ABC system (n-C16:1, periplasm), encoded by WP_042380666.1 or WP_042387231.1 or WP_084725550.1.
- ATP [cytosol] + H2O [cytosol] + Phosphatidylethanolamine (dioctadecanoyl, n-C18:0) [cytosol] → ADP [cytosol] + H+ [cytosol] + Phosphate [cytosol] + Phosphatidylethanolamine (dioctadecanoyl, n-C18:0) [periplasm]. Phosphatidylethanolamine transport via ABC system (n-C18:0, periplasm), encoded by WP_042380666.1 or WP_042387231.1 or WP_084725550.1.
- ATP [cytosol] + H2O [cytosol] + Phosphatidylethanolamine (dioctadec-11-enoyl, n-C18:1) [cytosol] → ADP [cytosol] + H+ [cytosol] + Phosphate [cytosol] + Phosphatidylethanolamine (dioctadec-11-enoyl, n-C18:1) [periplasm]. Phosphatidylethanolamine transport via ABC system (n-C18:1, periplasm), encoded by WP_042380666.1 or WP_042387231.1 or WP_084725550.1.
- ATP [cytosol] + H2O [cytosol] + Phosphatidylglycerol (didodecanoyl, n-C12:0) [cytosol] → ADP [cytosol] + H+ [cytosol] + Phosphate [cytosol] + Phosphatidylglycerol (didodecanoyl, n-C12:0) [periplasm]. Phosphatidylglycerol transport via ABC system (n-C12:0, periplasm), encoded by WP_042380666.1 or WP_042387231.1 or WP_084725550.1.
- ATP [cytosol] + H2O [cytosol] + Phosphatidylglycerol (ditetradecanoyl, n-C14:0) [cytosol] → ADP [cytosol] + H+ [cytosol] + Phosphate [cytosol] + Phosphatidylglycerol (ditetradecanoyl, n-C14:0) [periplasm]. Phosphatidylglycerol transport via ABC system (n-C14:0, periplasm), encoded by WP_042380666.1 or WP_042387231.1 or WP_084725550.1.
- ATP [cytosol] + H2O [cytosol] + Phosphatidylglycerol (ditetradec-7-enoyl, n-C14:1) [cytosol] → ADP [cytosol] + H+ [cytosol] + Phosphate [cytosol] + Phosphatidylglycerol (ditetradec-7-enoyl, n-C14:1) [periplasm]. Phosphatidylglycerol transport via ABC system (n-C14:1, periplasm), encoded by WP_042380666.1 or WP_042387231.1 or WP_084725550.1.
- ATP [cytosol] + H2O [cytosol] + Phosphatidylglycerol (dihexadecanoyl, n-C16:0) [cytosol] → ADP [cytosol] + H+ [cytosol] + Phosphate [cytosol] + Phosphatidylglycerol (dihexadecanoyl, n-C16:0) [periplasm]. Phosphatidylglycerol transport via ABC system (n-C16:0, periplasm), encoded by WP_042380666.1 or WP_042387231.1 or WP_084725550.1.
- ATP [cytosol] + H2O [cytosol] + Phosphatidylglycerol (dihexadec-9-enoyl, n-C16:1) [cytosol] → ADP [cytosol] + H+ [cytosol] + Phosphate [cytosol] + Phosphatidylglycerol (dihexadec-9-enoyl, n-C16:1) [periplasm]. Phosphatidylglycerol transport via ABC system (n-C16:1, periplasm), encoded by WP_042380666.1 or WP_042387231.1 or WP_084725550.1.
- ATP [cytosol] + H2O [cytosol] + Phosphatidylglycerol (dioctadecanoyl, n-C18:0) [cytosol] → ADP [cytosol] + H+ [cytosol] + Phosphate [cytosol] + Phosphatidylglycerol (dioctadecanoyl, n-C18:0) [periplasm]. Phosphatidylglycerol transport via ABC system (n-C18:0, periplasm), encoded by WP_042380666.1 or WP_042387231.1 or WP_084725550.1.
- ATP [cytosol] + H2O [cytosol] + Phosphatidylglycerol (dioctadec-11-enoyl, n-C18:1) [cytosol] → ADP [cytosol] + H+ [cytosol] + Phosphate [cytosol] + Phosphatidylglycerol (dioctadec-11-enoyl, n-C18:1) [periplasm]. Phosphatidylglycerol transport via ABC system (n-C18:1, periplasm), encoded by WP_042380666.1 or WP_042387231.1 or WP_084725550.1.
- ATP [cytosol] + H2O [cytosol] + Phosphatidylglycerophosphate (dihexadecanoyl, n-C16:0) [cytosol] → ADP [cytosol] + H+ [cytosol] + Phosphate [cytosol] + Phosphatidylglycerophosphate (dihexadecanoyl, n-C16:0) [periplasm]. Phosphatidylglycerophosphate transport via ABC system (n-C16:0, periplasm), encoded by WP_042380666.1 or WP_042387231.1 or WP_084725550.1.
- ATP [cytosol] + H2O [cytosol] + Phosphatidylglycerophosphate (dihexadec-9-enoyl, n-C16:1) [cytosol] → ADP [cytosol] + H+ [cytosol] + Phosphate [cytosol] + Phosphatidylglycerophosphate (dihexadec-9-enoyl, n-C16:1) [periplasm]. Phosphatidylglycerophosphate transport via ABC system (n-C16:1, periplasm), encoded by WP_042380666.1 or WP_042387231.1 or WP_084725550.1.
- ATP [cytosol] + H2O [cytosol] + Phosphatidylglycerophosphate (dioctadec-11-enoyl, n-C18:1) [cytosol] → ADP [cytosol] + H+ [cytosol] + Phosphate [cytosol] + Phosphatidylglycerophosphate (dioctadec-11-enoyl, n-C18:1) [periplasm]. Phosphatidylglycerophosphate transport via ABC system (n-C18:1, periplasm), encoded by WP_042380666.1 or WP_042387231.1 or WP_084725550.1.
- ATP [cytosol] + H2O [cytosol] + Protoheme [cytosol] → ADP [cytosol] + H+ [cytosol] + Phosphate [cytosol] + Protoheme [periplasm]. Protoheme transport via ABC system (periplasm) (EC 3.6.3.41), no gene assigned.
- H2O [cytosol] + Diphosphate [cytosol] → 2 Phosphate [cytosol] + H+ [periplasm]. Inorganic diphosphatase (one proton translocation) (periplasm) (EC 3.6.1.1), encoded by WP_084725797.1.
- H+ [periplasm] + L-Proline [periplasm] ⇌ H+ [cytosol] + L-Proline [cytosol]. L-proline reversible transport via proton symport (periplasm), encoded by WP_042383734.1.
- ATP [cytosol] + H2O [cytosol] + Putrescine [periplasm] → ADP [cytosol] + H+ [cytosol] + Phosphate [cytosol] + Putrescine [cytosol]. Putrescine transport via ABC system (periplasm) (EC 3.6.3.31), encoded by (WP_042378639.1 and WP_042378640.1 and WP_042390866.1 and WP_052434832.1) or (WP_042378639.1 and WP_042378640.1 and WP_052434089.1 and WP_052434832.1) or (WP_042387993.1 and WP_042387994.1 and WP_042387996.1 and WP_084724691.1).
- H+ [periplasm] + Putrescine [periplasm] → H+ [cytosol] + Putrescine [cytosol]. Putrescine transport in via proton symport, encoded by WP_042376027.1.
- ATP [cytosol] + H2O [cytosol] + D-Ribose [periplasm] → ADP [cytosol] + H+ [cytosol] + Phosphate [cytosol] + D-Ribose [cytosol]. D-ribose transport via ABC system (periplasm) (EC 3.6.3.17), encoded by WP_084725072.1 or (WP_052434450.1 and WP_063770162.1 and WP_084725671.1).
- ATP [cytosol] + H2O [cytosol] + Salmochelin-S4 [cytosol] → ADP [cytosol] + H+ [cytosol] + Phosphate [cytosol] + Salmochelin-S4 [periplasm]. Salmochelin S4 transport via ABC system periplasm, encoded by WP_042379298.1.
- H+ [periplasm] + Shikimate [periplasm] → H+ [cytosol] + Shikimate [cytosol]. Shikimate transport in via proton symport (periplasm), encoded by WP_042389843.1.
- D-tartrate [periplasm] ⇌ D-tartrate [cytosol]. D Tartrate facilitated transport periplasm, no gene assigned.
- ATP [cytosol] + H2O [cytosol] + Taurine [periplasm] → ADP [cytosol] + H+ [cytosol] + Phosphate [cytosol] + Taurine [cytosol]. Taurine transport via ABC system (periplasm) (EC 3.6.3.36), encoded by WP_042383754.1 and WP_052434481.1 and WP_084725150.1.
- H+ [periplasm] + Uracil [periplasm] → H+ [cytosol] + Uracil [cytosol]. Uracil transport in via proton symport (periplasm), encoded by WP_042381842.1.
- Urea [periplasm] ⇌ Urea [cytosol]. Urea transport via facilitate diffusion (periplasm), encoded by WP_084724416.1.
- ATP [cytosol] + H2O [cytosol] + L-Valine [periplasm] → ADP [cytosol] + H+ [cytosol] + Phosphate [cytosol] + L-Valine [cytosol]. L-valine transport via ABC system (periplasm), encoded by WP_042383737.1 and WP_042383738.1 and WP_042385678.1 and WP_042385679.1 and WP_042385820.1.
- H+ [periplasm] + L-Valine [periplasm] ⇌ H+ [cytosol] + L-Valine [cytosol]. L-valine reversible transport via proton symport (periplasm), no gene assigned.
- L-Arabinose [periplasm] + H+ [periplasm] ⇌ L-Arabinose [cytosol] + H+ [cytosol]. L-arabinose transport via proton symport (periplasm), encoded by WP_052434790.1.
- L-Arabinose [cytosol] + H+ [periplasm] → H+ [cytosol] + L-Arabinose [periplasm]. L-arabinose transport via proton antiport (periplasm), encoded by WP_042381424.1 or WP_042389155.1.
- ATP [cytosol] + H2O [cytosol] + L-Arginine [periplasm] → ADP [cytosol] + L-Arginine [cytosol] + H+ [cytosol] + Phosphate [cytosol]. L-arginine transport via ABC system (periplasm) (EC 3.6.3.21), encoded by WP_042382969.1 and WP_063770118.1.
- Agmatine [cytosol] + L-Arginine [periplasm] ⇌ L-Arginine [cytosol] + Agmatine [periplasm]. Arginine/agmatine antiport (periplasm), encoded by WP_084725842.1.
- L-Arginine [cytosol] + H+ [periplasm] → H+ [cytosol] + L-Arginine [periplasm]. L-arginine transport out via proton antiport (cytoplasm to periplasm), encoded by WP_042382513.1.
- H+ [periplasm] + Arsenate [periplasm] ⇌ Arsenate [cytosol] + H+ [cytosol]. Arsenate reversible transport via symport (periplasm), encoded by WP_042389436.1.
- Arsenate [cytosol] + Sodium [periplasm] → Sodium [cytosol] + Arsenate [periplasm]. Arsenate transporter via sodium antiport (periplasm), no gene assigned.
- ATP [cytosol] + Reduced glutathione [cytosol] + H2O [cytosol] → ADP [cytosol] + H+ [cytosol] + Phosphate [cytosol] + Reduced glutathione [periplasm]. Glutathione export via ABC system (cytoplasm to periplasm), encoded by WP_084725550.1.
- ATP [cytosol] + H2O [cytosol] + Reduced glutathione [periplasm] → ADP [cytosol] + Reduced glutathione [cytosol] + H+ [cytosol] + Phosphate [cytosol]. Reduced glutathione via ABC system (periplasm), encoded by (WP_042377420.1 and WP_042382988.1 and WP_042386612.1 and WP_042389999.1) or (WP_042377420.1 and WP_042385038.1 and WP_042386612.1 and WP_042389999.1) or (WP_042377420.1 and WP_042385038.1 and WP_042386612.1 and WP_084725347.1).
- ATP [cytosol] + H2O [cytosol] + L-Lysine [periplasm] → ADP [cytosol] + H+ [cytosol] + L-Lysine [cytosol] + Phosphate [cytosol]. L-lysine transport via ABC system (periplasm) (EC 3.6.3.21), encoded by WP_042382969.1 and WP_063770118.1.
- L-Lysine [cytosol] + H+ [periplasm] → H+ [cytosol] + L-Lysine [periplasm]. L-lysine transport out via proton antiport (cytoplasm to periplasm), encoded by WP_042382513.1 or WP_042390326.1.
- H+ [periplasm] + Melibiose [periplasm] → H+ [cytosol] + Melibiose [cytosol]. Melibiose transport in via symport (periplasm), no gene assigned.
- Melibiose [cytosol] + H+ [periplasm] → H+ [cytosol] + Melibiose [periplasm]. Melibiose transport in via antiport (periplasm), encoded by WP_042381424.1 or WP_042389155.1.
- ATP [cytosol] + H2O [cytosol] + Spermidine [periplasm] → ADP [cytosol] + H+ [cytosol] + Phosphate [cytosol] + Spermidine [cytosol]. Spermidine transport via ABC system (periplasm) (EC 3.6.3.31), encoded by WP_042387993.1 and WP_042387994.1 and WP_042387996.1 and WP_084724691.1.
- Spermidine [cytosol] + H+ [periplasm] → H+ [cytosol] + Spermidine [periplasm]. Spermidine transport out via proton antiport (periplasm), no gene assigned.
- ATP [cytosol] + H2O [cytosol] + L-Threonine [periplasm] → ADP [cytosol] + H+ [cytosol] + Phosphate [cytosol] + L-Threonine [cytosol]. L-threonine transport via ABC system (periplasm), encoded by WP_042383737.1 and WP_042383738.1 and WP_042385678.1 and WP_042385679.1 and WP_042385820.1.
- L-Threonine [cytosol] + H+ [periplasm] → H+ [cytosol] + L-Threonine [periplasm]. L-threonine efflux transport via proton antiport (periplasm), encoded by WP_063770093.1 or WP_084725849.1.